Organism: Phyllostachys edulis
Source: MapMan bin assignment (PLAZA 5.0)

Substrate-to-CDC48 bridging factor (3):
PH02Gene03985, PH02Gene16371, PH02Gene11230

MapMan bin: Protein homeostasis > ubiquitin-proteasome system > membrane-associated protein degradation > inner nuclear membrane-associated protein degradation (INMAD)
Identifier: 19.2.4.5
Parent bin: Protein homeostasis > ubiquitin-proteasome system > membrane-associated protein degradation
Child terms with annotated genes: Protein homeostasis > ubiquitin-proteasome system > membrane-associated protein degradation > inner nuclear membrane-associated protein degradation (INMAD) > substrate-to-CDC48 bridging factor (PUX3/4/5) (3)
